Protein ubiquitination in Camelus dromedarius

Class: Protein modification. Proteins placed by automatic annotation (unreviewed entries).

Member: small monomeric GTPase (EC 3.6.5.2). Genes: Cadr_000030906 (A0A5N4BYW6)
  GTP + H2O = GDP + phosphate + H(+) [RHEA:19669]
Member: non-specific serine/threonine protein kinase (EC 2.7.11.1). Genes: Cadr_000020386 (A0A5N4CZ14)
  L-threonyl-[protein] + ATP = O-phospho-L-threonyl-[protein] + ADP + H(+) [RHEA:46608]
  L-seryl-[protein] + ATP = O-phospho-L-seryl-[protein] + ADP + H(+) [RHEA:17989]
Other members. Genes: Cadr_000031325 (A0A5N4BWZ8), Cadr_000030287 (A0A5N4BY73), Cadr_000030347 (A0A5N4BYH6), Cadr_000030844 (A0A5N4BZ01), Cadr_000003238 (A0A5N4C146), Cullin-4B (Cadr_000002778, A0A5N4C1R5), Cadr_000003684 (A0A5N4C306), Cadr_000003683 (A0A5N4C315), Cadr_000003415 (A0A5N4C351), Cadr_000027096 (A0A5N4C4N9), Cadr_000026778 (A0A5N4C4U4), Cadr_000029357 (A0A5N4C6P5), Cullin-5 (Cadr_000029028, A0A5N4C768), Cadr_000028879 (A0A5N4C7H9), Cadr_000028905 (A0A5N4C853), Cadr_000027806 (A0A5N4C8H0), Cadr_000028244 (A0A5N4C9C3), Cadr_000027972 (A0A5N4C9F4), Cadr_000028070 (A0A5N4C9L8), Cadr_000028358 (A0A5N4C9V6), Cadr_000028196 (A0A5N4CA15), Cadr_000028118 (A0A5N4CA44), Cadr_000029513 (A0A5N4CAQ6), Cadr_000027564 (A0A5N4CB78), Cadr_000027611 (A0A5N4CBH3), Cadr_000027632 (A0A5N4CBJ9), Cadr_000027228 (A0A5N4CBS3), Cadr_000029766 (A0A5N4CCP9), Cadr_000025936 (A0A5N4CDM6), Cadr_000025914 (A0A5N4CE52), Cadr_000025975 (A0A5N4CED7), Cadr_000026040 (A0A5N4CEM5), Cadr_000026372 (A0A5N4CEY3), Cadr_000026645 (A0A5N4CF12), Sharpin (Cadr_000022964, A0A5N4CFS0), Cadr_000026711 (A0A5N4CFS3), Cadr_000022768 (A0A5N4CG62), Cadr_000022623 (A0A5N4CGN9), Cadr_000028482 (A0A5N4CHG6), Cadr_000028541 (A0A5N4CHK5), Cadr_000023295 (A0A5N4CHZ8), Cadr_000028481 (A0A5N4CJ40), Cadr_000025213 (A0A5N4CK79), Cadr_000025364 (A0A5N4CMP3), Cadr_000024976 (A0A5N4CPF3), Cadr_000024946 (A0A5N4CPG4), Cadr_000022011 (A0A5N4CQT8), Cadr_000021845 (A0A5N4CRM3), Cadr_000021847 (A0A5N4CRN0), Cadr_000022058 (A0A5N4CS59), Cadr_000022394 (A0A5N4CSE8), RNF8 (Cadr_000021926, A0A5N4CTA0), Cadr_000021045 (A0A5N4CTY7), Cadr_000021237 (A0A5N4CUH1), Cadr_000020996 (A0A5N4CVB6), Cadr_000021317 (A0A5N4CVF5), Cadr_000023609 (A0A5N4CXC5), Cadr_000023720 (A0A5N4CXG7), Cadr_000024163 (A0A5N4CXV0), Cadr_000023856 (A0A5N4CY45), Cadr_000020351 (A0A5N4CYJ9), Cadr_000020479 (A0A5N4CZ74), Cadr_000020608 (A0A5N4D025), Cadr_000020639 (A0A5N4D079), Cadr_000020379 (A0A5N4D0T3), Cadr_000019348 (A0A5N4D130), Cadr_000018682 (A0A5N4D1J8), Cadr_000019673 (A0A5N4D2A9), Cadr_000019885 (A0A5N4D4E9), Cadr_000019525 (A0A5N4D4R6), Cadr_000018944 (A0A5N4D503), Cadr_000019281 (A0A5N4D5J2), Cadr_000019202 (A0A5N4D5L8), Cadr_000018162 (A0A5N4D6Z9), Cadr_000018235 (A0A5N4D7S5), Cadr_000018126 (A0A5N4D841), Cullin-4A (Cadr_000012989, A0A5N4D936), Cadr_000012671 (A0A5N4D9H6), Cadr_000013189 (A0A5N4DAD6), Cadr_000013020 (A0A5N4DAX0), Cadr_000013056 (A0A5N4DB69), Cadr_000013150 (A0A5N4DBA6), Cadr_000013199 (A0A5N4DDM2), Cadr_000014130 (A0A5N4DDQ9), Cadr_000016588 (A0A5N4DE27), Cadr_000016652 (A0A5N4DF39), Cadr_000016579 (A0A5N4DF41), Cadr_000016929 (A0A5N4DF79), Cadr_000017198 (A0A5N4DGI9), Cadr_000009118 (A0A5N4DHV9), Cadr_000015304 (A0A5N4DLX6), Cadr_000014385 (A0A5N4DMA9), Cadr_000014710 (A0A5N4DMY6), Cadr_000014374 (A0A5N4DMZ7), Cadr_000014428 (A0A5N4DPB2), Cadr_000011031 (A0A5N4DQX9), Cadr_000011847 (A0A5N4DT10), Cadr_000011419 (A0A5N4DUC1), Cadr_000011201 (A0A5N4DVC7), Cadr_000010284 (A0A5N4DWH0), Cadr_000010522 (A0A5N4DX48), Cadr_000010555 (A0A5N4DXS7), Cadr_000008667 (A0A5N4DYM9), Cadr_000007789 (A0A5N4DZ40), Cadr_000008283 (A0A5N4DZ83), Cullin-1 (Cadr_000008608, A0A5N4DZA7), Cadr_000008459 (A0A5N4E052), Cadr_000005306 (A0A5N4E0P4), Cadr_000005453 (A0A5N4E0Z3), Cadr_000005793 (A0A5N4E0Z7), Cadr_000005846 (A0A5N4E2N6), Cadr_000005126 (A0A5N4E2N7), Cadr_000006003 (A0A5N4E2S8), Cadr_000006389 (A0A5N4E3A2), Cadr_000007585 (A0A5N4E5U5), Cadr_000007473 (A0A5N4E5W6), Cadr_000006594 (A0A5N4E6F5), Cullin-3 (Cadr_000007431, A0A5N4E7H7), Cadr_000006942 (A0A5N4E7Z3), Cadr_000007326 (A0A5N4E886), Cadr_000016413 (A0A5N4E8R3), Cadr_000016522 (A0A5N4E947), Cadr_000015659 (A0A5N4E9X8), Cadr_000016330 (A0A5N4EAJ3), Cadr_000015953 (A0A5N4EAZ9), Cullin-2 (Cadr_000004450, A0A5N4ECH5), Cadr_000003985 (A0A5N4EDI3), Cadr_000001790 (A0A5N4EGC6), Cadr_000002187 (A0A5N4EHU6), RNF168 (Cadr_000000655, A0A5N4EHV1), Cadr_000001036 (A0A5N4EJ37), Cadr_000000726 (A0A5N4EJT5), Cadr_000001143 (A0A5N4EL01), Cullin-2 (Cadr_000000400, A0A5N4EL42)
